One subsystem of EMBL GEMs Nocardia miyunensis NBRC 108239, a genome-scale metabolic model of Nocardia miyunensis NBRC 108239: 6 reactions and 11 genes.
The model file names no subsystems; reactions are grouped by the subsystem or pathway that their identifiers have in BiGG, VMH, KEGG or MetaCyc, so a group may be only a fragment of its pathway.

reaction | equation | compartment | EC | gene rule | PMID
Fatty acid  CoA ligase  hexadecanoate | ATP + CoA + Hexadecanoate (n-C16:0) -> AMP + Palmitoyl-CoA (n-C16:0CoA) + Diphosphate | cytosol | 6.2.1.3 | WP_067667633.1 or WP_067669201.1 or WP_067669826.1 or WP_067671415.1 or WP_067674966.1 or WP_067677079.1 or WP_067680530.1 or WP_067682656.1 or WP_067684196.1 or WP_084532012.1 | -
Fatty acid  CoA ligase  hexadecenoate | ATP + CoA + Hexadecenoate (n-C16:1) -> AMP + Hexadecenoyl-CoA (n-C16:1CoA) + Diphosphate | cytosol | - | WP_067669201.1 or WP_067669826.1 or WP_067677079.1 or WP_067680530.1 or WP_084532012.1 | -
Fatty acid  CoA ligase  octadecanoate | ATP + CoA + Octadecanoate (n-C18:0) -> AMP + Diphosphate + Stearoyl-CoA (n-C18:0CoA) | cytosol | 6.2.1.3 | WP_067677079.1 or WP_067682656.1 | -
Fatty acid  CoA ligase  octadecenoate | ATP + CoA + Octadecenoate (n-C18:1) -> AMP + Octadecenoyl-CoA (n-C18:1CoA) + Diphosphate | cytosol | - | WP_067669201.1 or WP_067669826.1 or WP_067677079.1 or WP_067680530.1 or WP_084531021.1 or WP_084532012.1 | -
Fatty-acid--CoA ligase | ATP + CoA + Arachidic acid -> AMP + Diphosphate + Arachidyl coenzyme A | cytosol | - | WP_067677079.1 | -
Fatty-acid--CoA ligase (octanoate) | ATP + CoA + Octanoate (n-C8:0) -> AMP + Octanoyl-CoA (n-C8:0CoA) + Diphosphate | cytosol | 6.2.1.3 | WP_067674966.1 or WP_067677079.1 | -

Subsystem: Fatty acid activation